Organism: Pseudomonas poae. Proteins placed by automatic annotation (unreviewed entries).

Sub-pathway: 5-phospho-alpha-D-ribose 1-diphosphate from D-ribose 5-phosphate (route I)
Step 1 of 1: ribose-phosphate diphosphokinase (EC 2.7.6.1). Genes: prs (CQZ99_15150, A0A2S9EP04)
  D-ribose 5-phosphate + ATP = 5-phospho-alpha-D-ribose 1-diphosphate + AMP + H(+) [RHEA:15609]

Sub-pathway: 5-phospho-alpha-D-ribose 1-diphosphate from D-ribose 5-phosphate (route II)
Step 3 of 3: ribose 1,5-bisphosphate phosphokinase (EC 2.7.4.23). Genes: phnN (CQZ99_21185, A0A2S9EF24)
  alpha-D-ribose 1,5-bisphosphate + ATP = 5-phospho-alpha-D-ribose 1-diphosphate + ADP [RHEA:20109]

Pathway: 5-phospho-alpha-D-ribose 1-diphosphate biosynthesis (metabolic intermediate biosynthesis) in Pseudomonas poae.
